# RNA processing > organelle machinery > pre-RNA splicing > plastidial RNA splicing > splicing factor (WSL4)

Organism: Zea mays
Source: MapMan bin assignment (MapMan store resource 537)

Genes assigned to this bin (1):
- LOC100273089 (Pentatricopeptide repeat-containing protein)

Identifier: 16.6.1.1.15
Parent bin: RNA processing > organelle machinery > pre-RNA splicing > plastidial RNA splicing
